Organism: Ferruginivarius sediminum. Proteins placed by automatic annotation (unreviewed entries).

Member: 3-hydroxyisobutyrate dehydrogenase (EC 1.1.1.31). Genes: mmsB (DRB17_00905, A0A369TLI6)
  3-hydroxy-2-methylpropanoate + NAD(+) = 2-methyl-3-oxopropanoate + NADH + H(+) [RHEA:17681]

Pathway: L-valine degradation (amino-acid degradation) in Ferruginivarius sediminum.
